Cell cycle organisation > mitosis and meiosis > meiotic recombination > meiotic double strand break initiation > meiotic topoisomerase-VI complex
Arabidopsis thaliana, MapMan bin assignment (PLAZA 5.0)

Identifier: 13.3.5.2.1
Parent bin: Cell cycle organisation > mitosis and meiosis > meiotic recombination > meiotic double strand break initiation
Child terms with annotated genes: Cell cycle organisation > mitosis and meiosis > meiotic recombination > meiotic double strand break initiation > meiotic topoisomerase-VI complex > component a/SPO11 (2); Cell cycle organisation > mitosis and meiosis > meiotic recombination > meiotic double strand break initiation > meiotic topoisomerase-VI complex > component b/MTOP6b (1); Cell cycle organisation > mitosis and meiosis > meiotic recombination > meiotic double strand break initiation > meiotic topoisomerase-VI complex > accessory component MIDGET (1); Cell cycle organisation > mitosis and meiosis > meiotic recombination > meiotic double strand break initiation > meiotic topoisomerase-VI complex > accessory component RHL1 (1)

Cell cycle organisation > mitosis and meiosis > meiotic recombination > meiotic double strand break initiation > meiotic topoisomerase-VI complex > component a/SPO11 (2):
ATSPO11-1, SPO11-2

Cell cycle organisation > mitosis and meiosis > meiotic recombination > meiotic double strand break initiation > meiotic topoisomerase-VI complex > component b/MTOP6b (1):
AT1G60460

Cell cycle organisation > mitosis and meiosis > meiotic recombination > meiotic double strand break initiation > meiotic topoisomerase-VI complex > accessory component MIDGET (1):
- BIN4 (double-stranded DNA binding protein)

Cell cycle organisation > mitosis and meiosis > meiotic recombination > meiotic double strand break initiation > meiotic topoisomerase-VI complex > accessory component RHL1 (1):
- RHL1 (root hair initiation protein root hairless 1 (RHL1))
